Lipoprotein biosynthesis (diacylglyceryl transfer) in Dechloromonas denitrificans

Class: Protein modification. Proteins placed by automatic annotation (unreviewed entries).

Member: phosphatidylglycerol--prolipoprotein diacylglyceryl transferase (EC 2.5.1.145). Genes: lgt (AT959_10360, A0A133XJI1)
  L-cysteinyl-[prolipoprotein] + a 1,2-diacyl-sn-glycero-3-phospho-(1'-sn-glycerol) = an S-1,2-diacyl-sn-glyceryl-L-cysteinyl-[prolipoprotein] + sn-glycerol 1-phosphate + H(+) [RHEA:56712]
